Modulators of TCR signaling and T cell activation
Organism: Mus musculus. WikiPathways WP5072.
This pathway was inferred from Homo sapiens pathway WP5072.gpml (WP5072_r137799) with a 96.0% conversion rate.
Classified as: T cell receptor signaling pathway; T cell; signaling pathway

Modulators of TCR signaling and T cell activation from a genome-wide screen, with positive regulators on the left and negative regulators on the right (known and unknown). 
Adapted from Figure 2F from Shifrut et al., and originally adapted from NetPath.

Interactions:
- (TRB, Cd247, Cd247 {P}, Cd3e, Cd3d, Cd3g, TRA) -> Zap70 {P} (inhibited by Ptpn6; TCR stimulation leads to tyrosine phosphorylation of CD3E and its binding to the SH2 domains of ZAP-70 in Jurkat T cells.)
- Zap70 {P} -> Zap70 {P}
- Zap70 {P} -> Lat {P}
- Zap70 {P} -> Grb2 {P}
- Zap70 {P} -> Lcp2 {P}
- Lat {P} -> (Pik3r2, Pik3r1)
- Lat {P} is linked to Grb2 {P} (Upon TCR activation, LAT associates with GRB2 in human Jurkat T cells.)
- Lat {P} -> Plcg1 {P}
- Lat {P} -> Grap2 (Upon TCR activation, LAT associates with GRAP2 in Jurkat T cells.)
- Lat {P} -> Map4k1
- Plcg1 {P} -> DAG (dashed line)
- DAG -> Prkcq {P} (dashed line)
- Prkcq {P} -> (Card11, Malt1, Bcl10 {P, Ub}) (dashed line)
- (Card11, Malt1, Bcl10 {P, Ub}) -> Traf6 (TCR stimulation induces the oligomerization of MALT1 Oligomerized MALT1 associates with TRAF6 in human Jurkat T cells.; The interaction enhances oligomerization and subsequent ubiquitination of TRAF6 and NEMO, thereby resulting in the activation of TAK1 and IKK.)
- Traf6 is linked to Ikbkg
- Grap2 -> Map4k1
- Map4k1 -> Card11
- Map4k1 is linked to Ikbkb {P} (HPK1 interacts with IKKط®آ² in T cells and mediates phosphorylation of IKKط®آ² and activation of NF-ط®ط›B upon TCR stimulation)
- Ikbkb {P} -> Nfkbia {P} [nucleus] (Stimulation of TCR induces the phosphorylation of NFKBIA by IKBKB)
- Nfkbia {P} [nucleus] -> Nfkb1 [nucleus] (dashed line)
- Lcp2 {P} -> Vav1 {P}
- Lcp2 {P} -> Plcg1 {P}
- Cd8a -> Lck {P}
- Lck {P} -> Zap70 {P} (TCR stimulation leads to phosphorylation of ZAP70 by LCK on Tyr474 which efficiently interacts with Shc in activated Jurkat cells.)
- Lck {P} -> Sh2b3
- Lck {P} -> Itk {P}
- Itk {P} -> Lcp2 {P} (Upon TCR activation LCP2 and ITK associate in human Jurkat T cells)
- Itk {P} -> Plcg1 {P}
- Cd28 -> Pik3r1 (Upon TCR activation CD28 associates with PIK3R1 and with PIK3R2 in human Jurkat T cells.)
- Cd3e -> Zap70 {P}
- Rhoh -> Lck {P}
- (Socs1, Cul5, Rnf7, Elobl) -| Cytokine receptor
- Ubash3a -| Zap70 {P}
- Ubash3a -| Ikbkg
- Pik3r2 -> Pdpk1 (dashed line)
- Pdpk1 -> Akt1 (dashed line)
- Akt1 -> Map3k8 (dashed line)
- Map3k8 -> Map3k14 (TCR activation induces the association of Cot/TPL2 with NIK in human Jurkat T cells.)
- Map3k14 -> Chuk {P} (dashed line)
- Chuk {P} -> Nfkbia {P} [nucleus]
- Cblb -| Vav1 {P}
- Dgkz -| DAG
- Dgka -| DAG
- Sh2d1a -> Prkcq {P}
- Tnfaip3 -| Malt1

Also drawn, without a connecting line: Tmem222; Gna13; Ndufb10 [mitochondria]; Fibp; Rasa2; Smarcb1 [nucleus]; Pcbp2 [nucleus]; Cdkn1b [nucleus]; Arih2 [nucleus]; Zfp36l1 [nucleus]; Mef2d [nucleus]; Rela {P} [nucleus]; Rprd1b [nucleus]; Ago1 [nucleus]; Rel {P} [nucleus]

Genes and proteins (61): Map4k1, Cd5, Lcp2, Cblb, Nfkb1, Rel, Rela, Chuk, Ikbkb, Nfkbia, Lck, Cd247, Card11, Itk, Prkcq, Sh2b3, Cd3e, Grap2, Grb2, Cd3d, Plcg1, Cd3g, Malt1, Bcl10, Vav1, Pik3r2, Lat, Pik3r1, Cd8a, Zap70, Cd28, Akt1, Pdpk1, Map3k14, Map3k8, Ikbkg, Traf6, Tmem222, Gna13, Ptpn6, Socs1, Cul5, Rnf7, Ubash3a, Fibp, Rasa2, Dgkz, Dgka, Elobl, Tnfaip3, Smarcb1, Cdkn1b, Zfp36l1, Rprd1b, Pcbp2, Arih2, Mef2d, Ago1, Rhoh, Sh2d1a, Ndufb10

Metabolites: DAG

Diagram labels: TCR signaling pathway; Negative regulators of T cell stimulation; T cell; Nucleus
References:
- Shifrut E et al. (2018) Genome-wide CRISPR Screens in Primary Human T Cells Reveal Key Regulators of Immune Function. Cell. PMID 30449619
- Kandasamy K et al. (2010) NetPath: a public resource of curated signal transduction pathways. Genome Biol. PMID 20067622